# Two-component system - Elusimicrobium posterum
KEGG pathway epm02020
Organism: Elusimicrobium posterum (Prokaryotes > Bacteria > Elusimicrobiota > Elusimicrobium)
The steps and any description are KEGG's general ones. This genome's genes are matched to them by orthology.
Only part of this genome's gene assignments is listed here.
Class: Environmental Information Processing > Signal transduction

Two-component signal transduction systems enable bacteria to sense, respond, and adapt to changes in their environment or in their intracellular state. Each two-component system consists of a sensor protein-histidine kinase (HK) and a response regulator (RR). In the prototypical two-component pathway, the sensor HK phosphorylates its own conserved His residue in response to a signal(s) in the environment. Subsequently, the phosphoryl group of HK is transferred onto a specific Asp residue on the RR. The activated RR can then effect changes in cellular physiology, often by regulating gene expression. Two-component pathways thus often enable cells to sense and respond to stimuli by inducing changes in transcription.

[Genes]
* Dip510_000995: uncharacterized protein (UPF0333 family) [K02651]
